EMBL GEMs Providencia heimbachae P12672: Murein Biosynthesis
Organism: Providencia heimbachae P12672
12 reactions and 10 genes.
The model file names no subsystems; reactions are grouped by the subsystem or pathway that their identifiers have in BiGG, VMH, KEGG or MetaCyc, so a group may be only a fragment of its pathway.

1. Murein D,D-carboxypeptidase (murein5p3p) (periplasm) (MDDCP5pp), EC 3.4.16.4
   H2O + Two linked disacharide pentapeptide and tripeptide murein units (uncrosslinked, middle of chain) -> D-Alanine + Two linked disacharide tetrapeptide and tripeptide murein units (uncrosslinked, middle of chain)  (periplasm)
   Genes: WP_068439896.1 or WP_068441411.1 or WP_068442034.1

2. Murein L,D-carboxypeptidase (murein4p3p) (periplasm) (MLDCP2Bpp), EC 3.4.17.13
   H2O + Two linked disacharide tetrapeptide and tripeptide murein units (uncrosslinked, middle of chain) -> D-Alanine + Two linked disacharide tripeptide murein units (uncrosslinked, middle of chain)  (periplasm)

3. Murein polymerizing transglycosylase (MPTG)
   2 Undecaprenyl-diphospho-N-acetylmuramoyl-(N-acetylglucosamine)-L-ala-D-glu-meso-2,6-diaminopimeloyl-D-ala-D-ala [cytosol] -> 2 H+ [cytosol] + 2 Undecaprenyl diphosphate [cytosol] + Two linked disacharide pentapeptide murein units (uncrosslinked, middle of chain) [periplasm]
   Genes: WP_068438971.1 or WP_068440890.1 or WP_068445239.1 or WP_068446211.1 or (WP_068438971.1 and WP_068443463.1) or (WP_068443463.1 and WP_068445239.1) or (WP_068443463.1 and WP_068446211.1)

4. Murein crosslinking transpeptidase 1A:(A2pm->D-ala) (periplasm) (MCTP1App)
   Two linked disacharide pentapeptide murein units (uncrosslinked, middle of chain) -> D-Alanine + Two disacharide linked murein units, pentapeptide crosslinked tetrapeptide (A2pm->D-ala) (middle of chain)  (periplasm)
   Genes: WP_068438971.1 or WP_068441422.1 or WP_068445701.1 or WP_068446211.1

5. Murein D,D-carboxypeptidase (murein5px4p) (periplasm) (MDDCP1pp), EC 3.4.16.4
   H2O + Two disacharide linked murein units, pentapeptide crosslinked tetrapeptide (A2pm->D-ala) (middle of chain) -> D-Alanine + Two disacharide linked murein units, tetrapeptide corsslinked tetrapeptide (A2pm->D-ala) (middle of chain)  (periplasm)
   Genes: WP_068439896.1 or WP_068441411.1 or WP_068442034.1

6. Murein L,D-carboxypeptidase (murein5px4p) (periplasm) (MLDCP1App), EC 3.4.17.13
   H2O + Two disacharide linked murein units, pentapeptide crosslinked tetrapeptide (A2pm->D-ala) (middle of chain) -> D-Alanyl-D-alanine + Two disacharide linked murein units, tripeptide crosslinked tetrapeptide (A2pm->D-ala) (middle of chain)  (periplasm)

7. Murein crosslinking transpeptidase 1B:(A2pm->A2pm) (periplasm) (MCTP1Bpp)
   Two linked disacharide pentapeptide murein units (uncrosslinked, middle of chain) -> D-Alanyl-D-alanine + Two disacharide linked murein units, pentapeptide corsslinked tripeptide (A2pm->A2pm) (middle of chain)  (periplasm)
   Genes: WP_068438971.1 or WP_068446211.1

8. Murein D,D-carboxypeptidase (murein5p5p) (periplasm) (MDDCP3pp), EC 3.4.16.4
   H2O + Two linked disacharide pentapeptide murein units (uncrosslinked, middle of chain) -> D-Alanine + Two linked disacharide pentapeptide and tetrapeptide murein units (uncrosslinked, middle of chain)  (periplasm)
   Genes: WP_068439896.1 or WP_068441411.1 or WP_068442034.1

9. Murein D,D-carboxypeptidase (murein5p4p) (periplasm) (MDDCP4pp), EC 3.4.16.4
   H2O + Two linked disacharide pentapeptide and tetrapeptide murein units (uncrosslinked, middle of chain) -> D-Alanine + Two linked disacharide tetrapeptide murein units (uncrosslinked, middle of chain)  (periplasm)
   Genes: WP_068439896.1 or WP_068441411.1 or WP_068442034.1

10. Murein polymerizing transglycosylase 2 (three linked units) (MPTG2)
   Undecaprenyl-diphospho-N-acetylmuramoyl-(N-acetylglucosamine)-L-ala-D-glu-meso-2,6-diaminopimeloyl-D-ala-D-ala [cytosol] + Two linked disacharide pentapeptide murein units (uncrosslinked, middle of chain) [periplasm] -> H+ [cytosol] + Undecaprenyl diphosphate [cytosol] + Three linked disacharide pentapeptide murein units (uncrosslinked, middle of chain) [periplasm]
   Genes: WP_068438971.1 or WP_068440890.1 or WP_068445239.1 or WP_068446211.1 or (WP_068438971.1 and WP_068443463.1) or (WP_068443463.1 and WP_068445239.1) or (WP_068443463.1 and WP_068446211.1)

11. Murein crosslinking transpeptidase 1A:(A2pm->D-ala) (periplasm) (MCTP2App)
   Three linked disacharide pentapeptide murein units (uncrosslinked, middle of chain) -> 2 D-Alanine + Three disacharide linked murein units (pentapeptide crosslinked tetrapeptide (A2pm->D-ala) tetrapeptide corsslinked tetrapeptide (A2pm->D-ala)) (middle of chain)  (periplasm)
   Genes: WP_068438971.1 or WP_068441422.1 or WP_068445701.1 or WP_068446211.1

12. Murein D,D-carboxypeptidase (murein5px4px4p) (periplasm) (MDDCP2pp), EC 3.4.16.4
   H2O + Three disacharide linked murein units (pentapeptide crosslinked tetrapeptide (A2pm->D-ala) tetrapeptide corsslinked tetrapeptide (A2pm->D-ala)) (middle of chain) -> D-Alanine + Three disacharide linked murein units (tetrapeptide crosslinked tetrapeptide (A2pm->D-ala) & tetrapeptide corsslinked tetrapeptide (A2pm->D-ala)) (middle of chain)  (periplasm)
   Genes: WP_068439896.1 or WP_068441411.1 or WP_068442034.1

Genes: WP_068438971.1, WP_068441422.1, WP_068445701.1, WP_068446211.1, WP_068439896.1, WP_068441411.1, WP_068442034.1, WP_068440890.1, WP_068445239.1, WP_068443463.1